Streptomycin biosynthesis - Methylobacterium tardum
KEGG pathway mtad00521
Organism: Methylobacterium tardum (Prokaryotes > Bacteria > Alphaproteobacteria > Methylobacterium)
Genes are placed on KEGG's reference pathway by orthology. The organism may not use every step.
Class: Metabolism > Biosynthesis of other secondary metabolites

Streptomycin is an aminocyclitol-aminoglycoside antibiotic produced by Streptomyces griseus. Streptomycin consists of aminocyclitol (streptidine), 6-deoxyhexose (streptose), and N-methyl-L-glucosamine moieties, which are formed by independent biosynthetic pathways. All of the moieties are derived from D-glucose. The streptidine moiety is synthesized via myo-inositol, which is then oxidized at C-1 and transaminated to give scyllo-inosamine. After phosphorylation, the compound is transamidinated by arginine. The same procedure is repeated at the C-3 position. The streptose moiety is made from D-glucose via a dTDP-glucose pathway. The exact biosynthetic route for the N-methyl-L-glucosamine moiety is unknown, though the biosynthetic gene cluster have been proposed.

[dTDP-L-Rha biosynthesis, Glc-1P => dTDP-L-Rha (module M00793, complete in this genome)]
Step 1: D-Glucose 1-phosphate => dTDP-glucose. dTTP + D-Glucose 1-phosphate <=> Diphosphate + dTDP-glucose (R02328, EC 2.7.7.24). Catalysed by glucose-1-phosphate thymidylyltransferase: rfbA (M6G65_02160).
Step 2: dTDP-glucose => dTDP-4-oxo-6-deoxy-D-glucose. dTDP-glucose <=> dTDP-4-oxo-6-deoxy-D-glucose + H2O (R06513, EC 4.2.1.46). Catalysed by dTDP-glucose 4,6-dehydratase: rfbB (M6G65_02150).
Step 3: dTDP-4-oxo-6-deoxy-D-glucose <=> dTDP-4-dehydro-beta-L-rhamnose (R06514, EC 5.1.3.13). Catalysed by dTDP-4-dehydrorhamnose 3,5-epimerase: rfbC (M6G65_02145).
Step 4: dTDP-4-dehydro-beta-L-rhamnose => dTDP-L-rhamnose. dTDP-L-rhamnose + NADP+ <=> dTDP-4-dehydro-beta-L-rhamnose + NADPH + H+ (R02777, EC 1.1.1.133). Catalysed by dTDP-4-dehydrorhamnose reductase: rfbD (M6G65_02155), M6G65_05415.

[Further reactions]
- D-Glucose 1-phosphate <=> D-Glucose 6-phosphate (R08639, EC 5.4.2.2). Catalysed by phosphoglucomutase: M6G65_07090.
- D-Glucose 6-phosphate <=> 1D-myo-Inositol 3-phosphate (R07324, EC 5.5.1.4). Catalysed by myo-inositol-1-phosphate synthase: M6G65_09180, M6G65_29310.
- 1D-myo-Inositol 3-phosphate => myo-Inositol. 1D-myo-Inositol 3-phosphate + H2O <=> myo-Inositol + Orthophosphate (R01187, EC 3.1.3.25). Catalysed by myo-inositol-1(or 4)-monophosphatase: M6G65_20810, M6G65_31025.

[Compounds on the reference map, across all species]
D-Glucose; D-Glucose 6-phosphate; D-Glucose 1-phosphate; myo-Inositol; Streptomycin; dTDP-4-dehydro-beta-L-rhamnose; 2,4,6/3,5-Pentahydroxycyclohexanone; dTDP-glucose; Streptidine 6-phosphate; Streptomycin 6-phosphate; 1-Amino-1-deoxy-scyllo-inositol; Dihydrostreptomycin 6-phosphate; 1-Amino-1-deoxy-scyllo-inositol 4-phosphate; 1-Guanidino-1-deoxy-scyllo-inositol 4-phosphate; 1D-1-Guanidino-3-amino-1,3-dideoxy-scyllo-inositol; dTDP-L-rhamnose; dTDP-L-dihydrostreptose; 1D-myo-Inositol 3-phosphate; 1-Guanidino-1-deoxy-scyllo-inositol; 1D-1-Guanidino-1-deoxy-3-dehydro-scyllo-inositol; O-(1->4)-alpha-L-Dihydrostreptosyl-streptidine 6-phosphate; NDP-N-methyl-L-glucosamine; N1-Amidinostreptamine 6-phosphate; dTDP-4-oxo-6-deoxy-D-glucose

[Modules complete in this genome]
- dTDP-L-Rha biosynthesis, Glc-1P => dTDP-L-Rha (M00793)

[Drugs]
- Streptomycin (INN)

[Related pathways]
- Polyketide sugar unit biosynthesis
